One subsystem of EMBL GEMs Acinetobacter larvae BRTC 1, a genome-scale metabolic model of Acinetobacter larvae BRTC 1: 12 reactions and 15 genes.
The model file names no subsystems; reactions are grouped by the subsystem or pathway that their identifiers have in BiGG, VMH, KEGG or MetaCyc, so a group may be only a fragment of its pathway.

reaction | equation | compartment | EC | gene rule | PMID
Aspartate-semialdehyde dehydrogenase | L-Aspartate 4-semialdehyde + NADP+ + Phosphate ⇌ 4-Phospho-L-aspartate + H+ + NADPH | cytosol | 1.2.1.11 | WP_067551818.1 | -
Aspartate kinase | L-Aspartate + ATP ⇌ 4-Phospho-L-aspartate + ADP | cytosol | 2.7.2.4 | WP_067556257.1 | -
L-allo-threonine dehydrogenase | L-Allo-threonine + NADP+ ⇌ L-2-Amino-3-oxobutanoate + H+ + NADPH | cytosol | 1.1.1.381 | WP_067554811.1 | -
Dihydrodipicolinate synthase | L-Aspartate 4-semialdehyde + Pyruvate → 2,3-Dihydrodipicolinate + H+ + 2 H2O | cytosol | - | WP_067558485.1 or WP_067558698.1 | -
Dihydrodipicolinate reductase (NADPH) | 2,3-Dihydrodipicolinate + H+ + NADPH → NADP+ + 2,3,4,5-Tetrahydrodipicolinate | cytosol | 1.3.1.26 | WP_067551058.1 | -
Tetrahydrodipicolinate succinylase | H2O + Succinyl-CoA + 2,3,4,5-Tetrahydrodipicolinate → CoA + N-Succinyl-2-L-amino-6-oxoheptanedioate | cytosol | 2.3.1.117 | WP_067553074.1 | -
Succinyldiaminopimelate transaminase | 2-Oxoglutarate + N-Succinyl-LL-2,6-diaminoheptanedioate ⇌ L-Glutamate + N-Succinyl-2-L-amino-6-oxoheptanedioate | cytosol | 2.6.1.17 | WP_067552680.1 or WP_067554903.1 or WP_067558774.1 | -
Homoserine kinase | ATP + L-Homoserine → ADP + H+ + O-Phospho-L-homoserine | cytosol | 2.7.1.39 | WP_067551565.1 | -
Threonine synthase | H2O + O-Phospho-L-homoserine → Phosphate + L-Threonine | cytosol | 4.2.3.1 | WP_067558148.1 | -
Succinyl-diaminopimelate desuccinylase | H2O + N-Succinyl-LL-2,6-diaminoheptanedioate → LL-2,6-Diaminoheptanedioate + Succinate | cytosol | 3.5.1.18 | WP_067552388.1 | -
Diaminopimelate epimerase | LL-2,6-Diaminoheptanedioate ⇌ Meso-2,6-Diaminoheptanedioate | cytosol | 5.1.1.7 | WP_067556579.1 | -
Diaminopimelate decarboxylase | Meso-2,6-Diaminoheptanedioate + H+ → CO2 + L-Lysine | cytosol | 4.1.1.20 | WP_067556582.1 | -

Subsystem: Threonine and Lysine Metabolism